Organism: Listeria grandensis FSL F6-0971. Proteins placed by automatic annotation (unreviewed entries).

Sub-pathway: UDP-N-acetyl-alpha-D-glucosamine from N-acetyl-alpha-D-glucosamine 1-phosphate
Step 1 of 1: UDP-N-acetylglucosamine diphosphorylase (EC 2.7.7.23); glucosamine-1-phosphate N-acetyltransferase (EC 2.3.1.157). Genes: glmU (PGRAN_13543, W7BFX9)
  N-acetyl-alpha-D-glucosamine 1-phosphate + UTP + H(+) = UDP-N-acetyl-alpha-D-glucosamine + diphosphate [RHEA:13509]
  alpha-D-glucosamine 1-phosphate + acetyl-CoA = N-acetyl-alpha-D-glucosamine 1-phosphate + CoA + H(+) [RHEA:13725]

Pathway: UDP-N-acetyl-alpha-D-glucosamine biosynthesis (nucleotide-sugar biosynthesis) in Listeria grandensis FSL F6-0971.
